A KEGG organism pathway
Organism: Paraburkholderia acidiphila (Prokaryotes > Bacteria > Betaproteobacteria > Paraburkholderia)
Projected from a reference pathway through KEGG orthologs, so not all of it need apply to this organism.

[Reaction sequence 1 (genes listed for only part of it)]
1) trans-Cinnamate => cis-3-(3-Carboxyethenyl)-3,5-cyclohexadiene-1,2-diol. trans-Cinnamate + Oxygen + NADH + H+ <=> cis-3-(3-Carboxyethenyl)-3,5-cyclohexadiene-1,2-diol + NAD+ (R06783, EC 1.14.12.19). Catalysed by 3-phenylpropionate/trans-cinnamate dioxygenase ferredoxin reductase component: FAZ97_18195, FAZ97_20695, FAZ97_23035, FAZ97_27260, FAZ97_30440, FAZ97_32790; 3-phenylpropionate/trans-cinnamate dioxygenase subunit alpha: FAZ97_23015; 3-phenylpropionate/trans-cinnamate dioxygenase subunit beta: FAZ97_23020; 3-phenylpropionate/trans-cinnamate dioxygenase ferredoxin component: FAZ97_23025, FAZ97_29500, FAZ97_30430, FAZ97_30470, FAZ97_32850.
2) cis-3-(3-Carboxyethenyl)-3,5-cyclohexadiene-1,2-diol => trans-2,3-Dihydroxycinnamate. cis-3-(3-Carboxyethenyl)-3,5-cyclohexadiene-1,2-diol + NAD+ <=> trans-2,3-Dihydroxycinnamate + NADH + H+ (R06785, EC 1.3.1.87). Catalysed by 2,3-dihydroxy-2,3-dihydrophenylpropionate dehydrogenase: hcaB (FAZ97_23030).
3) From the substrate of step 1: trans-Cinnamate => trans-3-Hydroxycinnamate. Reaction R06781. No gene is listed for this step.
4) trans-3-Hydroxycinnamate => trans-2,3-Dihydroxycinnamate. trans-3-Hydroxycinnamate + Oxygen + NADH + H+ <=> trans-2,3-Dihydroxycinnamate + H2O + NAD+ (R06787, EC 1.14.13.127). Catalysed by 3-(3-hydroxy-phenyl)propionate hydroxylase: FAZ97_17625, FAZ97_18320, FAZ97_23000, FAZ97_23890, FAZ97_26545.
5) trans-2,3-Dihydroxycinnamate => 2-Hydroxy-6-ketononatrienedioate. trans-2,3-Dihydroxycinnamate + Oxygen <=> 2-Hydroxy-6-ketononatrienedioate (R06788, EC 1.13.11.16). Catalysed by 2,3-dihydroxyphenylpropionate 1,2-dioxygenase: FAZ97_22995.
6) 2-Hydroxy-6-ketononatrienedioate => 2-Hydroxy-2,4-pentadienoate. 2-Hydroxy-6-ketononatrienedioate + H2O <=> 2-Hydroxy-2,4-pentadienoate + Fumarate (R06789, EC 3.7.1.14). Catalysed by 2-hydroxy-6-oxonona-2,4-dienedioate hydrolase: FAZ97_22970.
7) 2-Hydroxy-2,4-pentadienoate => 4-Hydroxy-2-oxopentanoate. 2-Hydroxy-2,4-pentadienoate + H2O <=> 4-Hydroxy-2-oxopentanoate (R02601, EC 4.2.1.80). Catalysed by 2-keto-4-pentenoate hydratase: mhpD (FAZ97_22990).
8) 4-Hydroxy-2-oxopentanoate => Acetaldehyde. Acetaldehyde + Pyruvate <=> 4-Hydroxy-2-oxopentanoate (R00750, EC 4.1.3.39). Catalysed by 4-hydroxy 2-oxovalerate aldolase: dmpG (FAZ97_22980).
9) Acetaldehyde <=> Acetyl-CoA. Acetaldehyde + CoA + NAD+ <=> Acetyl-CoA + NADH + H+ (R00228, EC 1.2.1.10). Catalysed by acetaldehyde dehydrogenase: FAZ97_22985.

[Reaction sequence 2 (genes listed for only part of it)]
1) Phenylacetic acid => Phenylacetyl-CoA. ATP + Phenylacetic acid + CoA <=> AMP + Diphosphate + Phenylacetyl-CoA (R02539, EC 6.2.1.30). Catalysed by phenylacetate-CoA ligase: paaF (FAZ97_12495).
2) Phenylacetyl-CoA => 2-(1,2-Epoxy-1,2-dihydrophenyl)acetyl-CoA. Phenylacetyl-CoA + Oxygen + NADPH + H+ <=> 2-(1,2-Epoxy-1,2-dihydrophenyl)acetyl-CoA + H2O + NADP+ (R09838, EC 1.14.13.149). Catalysed by ring-1,2-phenylacetyl-CoA epoxidase subunit PaaA: paaA (FAZ97_13300); ring-1,2-phenylacetyl-CoA epoxidase subunit PaaB: FAZ97_13305; ring-1,2-phenylacetyl-CoA epoxidase subunit PaaC: paaC (FAZ97_13310); ring-1,2-phenylacetyl-CoA epoxidase subunit PaaD: paaJ (FAZ97_13315); ring-1,2-phenylacetyl-CoA epoxidase subunit PaaE: paaK (FAZ97_13320).
3) 2-(1,2-Epoxy-1,2-dihydrophenyl)acetyl-CoA <=> 2-Oxepin-2(3H)-ylideneacetyl-CoA (R09837, EC 5.3.3.18). Catalysed by 2-(1,2-epoxy-1,2-dihydrophenyl)acetyl-CoA isomerase: FAZ97_08830, FAZ97_12485.
4) 2-Oxepin-2(3H)-ylideneacetyl-CoA => 3-Oxo-5,6-dehydrosuberyl-CoA semialdehyde. Reaction R09836. No gene is listed for this step.
5) 3-Oxo-5,6-dehydrosuberyl-CoA semialdehyde => 3-Oxo-5,6-dehydrosuberyl-CoA. Reaction R09820. No gene is listed for this step.
6) 3-Oxo-5,6-dehydrosuberyl-CoA => 5-Carboxy-2-pentenoyl-CoA. 3-Oxo-5,6-dehydrosuberyl-CoA + CoA <=> 5-Carboxy-2-pentenoyl-CoA + Acetyl-CoA (R09839, EC 2.3.1.223). Catalysed by 2-(1,2-epoxy-1,2-dihydrophenyl)acetyl-CoA isomerase: FAZ97_08830, FAZ97_12485.
7) 5-Carboxy-2-pentenoyl-CoA => (3S)-3-Hydroxyadipyl-CoA. 5-Carboxy-2-pentenoyl-CoA + H2O <=> (3S)-3-Hydroxyadipyl-CoA (R06942, EC 4.2.1.17). Catalysed by enoyl-CoA hydratase: FAZ97_12470.
8) (3S)-3-Hydroxyadipyl-CoA => 3-Oxoadipyl-CoA. (3S)-3-Hydroxyadipyl-CoA + NAD+ <=> 3-Oxoadipyl-CoA + NADH + H+ (R06941, EC 1.1.1.157). Catalysed by 3-hydroxybutyryl-CoA dehydrogenase: FAZ97_04690, FAZ97_05275, FAZ97_19630.
9) 3-Oxoadipyl-CoA => Succinyl-CoA. Reaction R00829. No gene is listed for this step.

[Further reactions]
- 3-(2,3-Dihydroxyphenyl)propanoate => 2-Hydroxy-6-oxonona-2,4-diene-1,9-dioate. 3-(2,3-Dihydroxyphenyl)propanoate + Oxygen <=> 2-Hydroxy-6-oxonona-2,4-diene-1,9-dioate (R04376, EC 1.13.11.16). Catalysed by 2,3-dihydroxyphenylpropionate 1,2-dioxygenase: FAZ97_22995.
- 2-Hydroxy-6-oxonona-2,4-diene-1,9-dioate => Succinate + 2-Hydroxy-2,4-pentadienoate. 2-Hydroxy-2,4-pentadienoate + Succinate <=> 2-Hydroxy-6-oxonona-2,4-diene-1,9-dioate + H2O (R02603, EC 3.7.1.14). Catalysed by 2-hydroxy-6-oxonona-2,4-dienedioate hydrolase: FAZ97_22970.
- 3-(3-Hydroxyphenyl)propanoic acid => 3-(2,3-Dihydroxyphenyl)propanoate. 3-(3-Hydroxyphenyl)propanoic acid + Oxygen + NADH + H+ <=> 3-(2,3-Dihydroxyphenyl)propanoate + H2O + NAD+ (R06786, EC 1.14.13.127). Catalysed by 3-(3-hydroxy-phenyl)propionate hydroxylase: FAZ97_17625, FAZ97_18320, FAZ97_23000, FAZ97_23890, FAZ97_26545.
- Phenylpropanoate => cis-3-(Carboxy-ethyl)-3,5-cyclo-hexadiene-1,2-diol. Phenylpropanoate + Oxygen + NADH + H+ <=> cis-3-(Carboxy-ethyl)-3,5-cyclo-hexadiene-1,2-diol + NAD+ (R06782, EC 1.14.12.19). Catalysed by 3-phenylpropionate/trans-cinnamate dioxygenase ferredoxin reductase component: FAZ97_18195, FAZ97_20695, FAZ97_23035, FAZ97_27260, FAZ97_30440, FAZ97_32790; 3-phenylpropionate/trans-cinnamate dioxygenase subunit alpha: FAZ97_23015; 3-phenylpropionate/trans-cinnamate dioxygenase subunit beta: FAZ97_23020; 3-phenylpropionate/trans-cinnamate dioxygenase ferredoxin component: FAZ97_23025, FAZ97_29500, FAZ97_30430, FAZ97_30470, FAZ97_32850.
- cis-3-(Carboxy-ethyl)-3,5-cyclo-hexadiene-1,2-diol => 3-(2,3-Dihydroxyphenyl)propanoate. cis-3-(Carboxy-ethyl)-3,5-cyclo-hexadiene-1,2-diol + NAD+ <=> 3-(2,3-Dihydroxyphenyl)propanoate + NADH + H+ (R06784, EC 1.3.1.87). Catalysed by 2,3-dihydroxy-2,3-dihydrophenylpropionate dehydrogenase: hcaB.
- Phenylacetyl-CoA => Phenylacetic acid. Phenylacetyl-CoA + H2O <=> Phenylacetic acid + CoA (R09840, EC 3.1.2.-). Catalysed by acyl-CoA thioesterase: paaI (FAZ97_12490).
- Phenyllactate <=> Phenylpyruvate. Phenyllactate + NAD+ <=> Phenylpyruvate + NADH + H+ (R01370, EC 1.1.1.237). Catalysed by hydroxycarboxylate dehydrogenase B: FAZ97_24460.
- Phenylpyruvate <=> L-Phenylalanine. L-Phenylalanine + 2-Oxoglutarate <=> Phenylpyruvate + L-Glutamate (R00694, EC 2.6.1.1, 2.6.1.57, 2.6.1.9). Catalysed by aspartate aminotransferase: FAZ97_16750; histidinol-phosphate aminotransferase: FAZ97_01465, FAZ97_10260, FAZ97_12790; aromatic-amino-acid transaminase: FAZ97_06460, FAZ97_09110.
- D-Phenylalanine => Phenylpyruvate. D-Phenylalanine + H2O + Quinone <=> Phenylpyruvate + Ammonia + Hydroquinone (R01374, EC 1.4.5.1). Catalysed by D-amino-acid dehydrogenase: FAZ97_10145, FAZ97_12890, FAZ97_22640, FAZ97_23050, FAZ97_33890, FAZ97_34255.
- Phenylpyruvate => 2-Hydroxyphenylacetate. Phenylpyruvate + Oxygen <=> 2-Hydroxyphenylacetate + CO2 (R01372, EC 1.13.11.27). Catalysed by 4-hydroxyphenylpyruvate dioxygenase: hppD (FAZ97_13345), FAZ97_18500.
- Phenylacetaldehyde <=> Phenylacetic acid. Phenylacetaldehyde + NAD+ + H2O <=> Phenylacetic acid + NADH + H+ (R02536, EC 1.2.1.39). Catalysed by phenylacetaldehyde dehydrogenase: FAZ97_08950, FAZ97_18190.
- D-Phenylalanine <=> Phenylpyruvate. D-Phenylalanine + 2-Oxoglutarate <=> Phenylpyruvate + D-Glutamate (R01582, EC 2.6.1.21). Catalysed by D-alanine transaminase: FAZ97_01125.
- 2-Phenylacetamide => Phenylacetic acid. 2-Phenylacetamide + H2O <=> Phenylacetic acid + Ammonia (R02540, EC 3.5.1.4). Catalysed by amidase: FAZ97_00550, FAZ97_15385, FAZ97_15460, FAZ97_18240, FAZ97_22430, FAZ97_25995, FAZ97_30035.
- L-Phenylalanine => 2-Phenylacetamide. L-Phenylalanine + Oxygen <=> 2-Phenylacetamide + CO2 (R00698, EC 1.11.1.21). Catalysed by catalase-peroxidase: katG (FAZ97_33075).
- Phenethylamine <=> Phenylacetaldehyde. Phenethylamine + Oxygen + H2O <=> Phenylacetaldehyde + Ammonia + Hydrogen peroxide (R02613, EC 1.4.3.21). Catalysed by primary-amine oxidase: FAZ97_08940.
- L-Phenylalanine => L-Tyrosine. Tetrahydrobiopterin + L-Phenylalanine + Oxygen <=> Dihydrobiopterin + L-Tyrosine + H2O (R01795, EC 1.14.16.1). Catalysed by phenylalanine-4-hydroxylase: FAZ97_14220.
- Phenyllactate <=> Phenylpyruvate. Phenyllactate + NADP+ <=> Phenylpyruvate + NADPH + H+ (R01371, EC 1.1.1.237). Catalysed by hydroxycarboxylate dehydrogenase B: FAZ97_24460.

This pathway is Phenylalanine metabolism - Paraburkholderia acidiphila.
KEGG pathway pacp00360
Class: Metabolism > Amino acid metabolism

[Modules complete in this genome]
- Trans-cinnamate degradation, trans-cinnamate => acetyl-CoA (M00545)
